# Viral life cycle - HIV-1 - Yersinia alsatica
KEGG pathway yas03250
Organism: Yersinia alsatica (Prokaryotes > Bacteria > Enterobacteria > Yersinia)
Derived from the reference map by orthology, which does not show that the pathway is active here.
Class: Genetic Information Processing > Information processing in viruses

[Genes]
ppiA (N0H69_01070): peptidylprolyl isomerase A [K03767; EC 5.2.1.8]
